D-alanine biosynthesis in Pararobbsia silviterrae

Class: Amino-acid biosynthesis. Proteins placed by automatic annotation (unreviewed entries).

Sub-pathway: D-alanine from L-alanine
Step 1 of 1: alanine racemase (EC 5.1.1.1). Genes: alr (D7S86_13340, A0A494XXJ0)
  L-alanine = D-alanine [RHEA:20249]
